# OGLUM01G04560 targets (part 3 of 7)

Organism: Oryza glumaepatula
Source: PlantRegMap
Method: promoter scan with the factor's binding motif, no further support

Genes with the motif in their promoter, continued:
OGLUM03G05710, OGLUM03G05740, OGLUM03G05750, OGLUM03G05780, OGLUM03G05790, OGLUM03G05810, OGLUM03G05820, OGLUM03G05860, OGLUM03G05870, OGLUM03G05880, OGLUM03G05930, OGLUM03G05950, OGLUM03G05960, OGLUM03G05970, OGLUM03G06010, OGLUM03G06030, OGLUM03G06040, OGLUM03G06050, OGLUM03G06080, OGLUM03G06090, OGLUM03G06100, OGLUM03G06200, OGLUM03G06210, OGLUM03G06250, OGLUM03G06260,
OGLUM03G06290, OGLUM03G06310, OGLUM03G06330, OGLUM03G06350, OGLUM03G06360, OGLUM03G06370, OGLUM03G06400, OGLUM03G06490, OGLUM03G06520, OGLUM03G06530, OGLUM03G06550, OGLUM03G06570, OGLUM03G06610, OGLUM03G06620, OGLUM03G06630, OGLUM03G06640, OGLUM03G06660, OGLUM03G06680, OGLUM03G06700, OGLUM03G06730, OGLUM03G06740, OGLUM03G06790, OGLUM03G06810, OGLUM03G06830, OGLUM03G06840,
OGLUM03G06870, OGLUM03G06880, OGLUM03G06900, OGLUM03G06920, OGLUM03G06950, OGLUM03G07030, OGLUM03G07050, OGLUM03G07100, OGLUM03G07110, OGLUM03G07120, OGLUM03G07170, OGLUM03G07190, OGLUM03G07200, OGLUM03G07210, OGLUM03G07240, OGLUM03G07250, OGLUM03G07260, OGLUM03G07280, OGLUM03G07300, OGLUM03G07350, OGLUM03G07370, OGLUM03G07380, OGLUM03G07400, OGLUM03G07420, OGLUM03G07430,
OGLUM03G07450, OGLUM03G07480, OGLUM03G07490, OGLUM03G07500, OGLUM03G07520, OGLUM03G07540, OGLUM03G07550, OGLUM03G07580, OGLUM03G07600, OGLUM03G07610, OGLUM03G07620, OGLUM03G07630, OGLUM03G07650, OGLUM03G07710, OGLUM03G07720, OGLUM03G07730, OGLUM03G07760, OGLUM03G07780, OGLUM03G07840, OGLUM03G07890, OGLUM03G07920, OGLUM03G07930, OGLUM03G07940, OGLUM03G07950, OGLUM03G07980,
OGLUM03G08000, OGLUM03G08010, OGLUM03G08020, OGLUM03G08030, OGLUM03G08040, OGLUM03G08070, OGLUM03G08080, OGLUM03G08100, OGLUM03G08130, OGLUM03G08140, OGLUM03G08150, OGLUM03G08200, OGLUM03G08210, OGLUM03G08220, OGLUM03G08250, OGLUM03G08260, OGLUM03G08370, OGLUM03G08400, OGLUM03G08410, OGLUM03G08420, OGLUM03G08430, OGLUM03G08470, OGLUM03G08480, OGLUM03G08490, OGLUM03G08520,
OGLUM03G08530, OGLUM03G08540, OGLUM03G08550, OGLUM03G08610, OGLUM03G08630, OGLUM03G08640, OGLUM03G08690, OGLUM03G08760, OGLUM03G08770, OGLUM03G08830, OGLUM03G08900, OGLUM03G08970, OGLUM03G09060, OGLUM03G09090, OGLUM03G09120, OGLUM03G09210, OGLUM03G09230, OGLUM03G09250, OGLUM03G09270, OGLUM03G09290, OGLUM03G09310, OGLUM03G09350, OGLUM03G09360, OGLUM03G09400, OGLUM03G09430,
OGLUM03G09530, OGLUM03G09550, OGLUM03G09560, OGLUM03G09610, OGLUM03G09640, OGLUM03G09660, OGLUM03G09690, OGLUM03G09700, OGLUM03G09750, OGLUM03G09770, OGLUM03G09850, OGLUM03G09870, OGLUM03G09880, OGLUM03G09910, OGLUM03G09920, OGLUM03G09940, OGLUM03G09960, OGLUM03G09980, OGLUM03G10010, OGLUM03G10140, OGLUM03G10170, OGLUM03G10180, OGLUM03G10190, OGLUM03G10260, OGLUM03G10300,
OGLUM03G10320, OGLUM03G10330, OGLUM03G10340, OGLUM03G10350, OGLUM03G10390, OGLUM03G10500, OGLUM03G10550, OGLUM03G10740, OGLUM03G10770, OGLUM03G10780, OGLUM03G10790, OGLUM03G10800, OGLUM03G10810, OGLUM03G10830, OGLUM03G10870, OGLUM03G10890, OGLUM03G10900, OGLUM03G10930, OGLUM03G10940, OGLUM03G11000, OGLUM03G11010, OGLUM03G11020, OGLUM03G11030, OGLUM03G11070, OGLUM03G11140,
OGLUM03G11150, OGLUM03G11170, OGLUM03G11200, OGLUM03G11220, OGLUM03G11270, OGLUM03G11320, OGLUM03G11330, OGLUM03G11360, OGLUM03G11370, OGLUM03G11380, OGLUM03G11400, OGLUM03G11430, OGLUM03G11450, OGLUM03G11470, OGLUM03G11480, OGLUM03G11510, OGLUM03G11520, OGLUM03G11540, OGLUM03G11580, OGLUM03G11680, OGLUM03G11690, OGLUM03G11710, OGLUM03G11760, OGLUM03G11770, OGLUM03G11870,
OGLUM03G11930, OGLUM03G11940, OGLUM03G11980, OGLUM03G12010, OGLUM03G12110, OGLUM03G12170, OGLUM03G12300, OGLUM03G12310, OGLUM03G12350, OGLUM03G12370, OGLUM03G12390, OGLUM03G12400, OGLUM03G12420, OGLUM03G12430, OGLUM03G12450, OGLUM03G12480, OGLUM03G12500, OGLUM03G12550, OGLUM03G12560, OGLUM03G12610, OGLUM03G12620, OGLUM03G12640, OGLUM03G12650, OGLUM03G12700, OGLUM03G12720,
OGLUM03G12730, OGLUM03G12740, OGLUM03G12790, OGLUM03G12840, OGLUM03G12850, OGLUM03G12860, OGLUM03G12900, OGLUM03G12910, OGLUM03G12990, OGLUM03G13000, OGLUM03G13020, OGLUM03G13050, OGLUM03G13060, OGLUM03G13080, OGLUM03G13090, OGLUM03G13140, OGLUM03G13170, OGLUM03G13180, OGLUM03G13190, OGLUM03G13200, OGLUM03G13230, OGLUM03G13240, OGLUM03G13280, OGLUM03G13300, OGLUM03G13370,
OGLUM03G13380, OGLUM03G13450, OGLUM03G13460, OGLUM03G13510, OGLUM03G13580, OGLUM03G13590, OGLUM03G13660, OGLUM03G13670, OGLUM03G13680, OGLUM03G13690, OGLUM03G13720, OGLUM03G13730, OGLUM03G13740, OGLUM03G13760, OGLUM03G13770, OGLUM03G13780, OGLUM03G13800, OGLUM03G13880, OGLUM03G13890, OGLUM03G13900, OGLUM03G13920, OGLUM03G13930, OGLUM03G13940, OGLUM03G13970, OGLUM03G13980,
OGLUM03G14000, OGLUM03G14010, OGLUM03G14020, OGLUM03G14060, OGLUM03G14070, OGLUM03G14090, OGLUM03G14110, OGLUM03G14140, OGLUM03G14170, OGLUM03G14180, OGLUM03G14200, OGLUM03G14260, OGLUM03G14270, OGLUM03G14300, OGLUM03G14310, OGLUM03G14330, OGLUM03G14340, OGLUM03G14350, OGLUM03G14370, OGLUM03G14380, OGLUM03G14400, OGLUM03G14410, OGLUM03G14430, OGLUM03G14450, OGLUM03G14470,
OGLUM03G14480, OGLUM03G14490, OGLUM03G14530, OGLUM03G14590, OGLUM03G14600, OGLUM03G14610, OGLUM03G14680, OGLUM03G14700, OGLUM03G14710, OGLUM03G14720, OGLUM03G14750, OGLUM03G14770, OGLUM03G14790, OGLUM03G14820, OGLUM03G14840, OGLUM03G14870, OGLUM03G14890, OGLUM03G14920, OGLUM03G14930, OGLUM03G15030, OGLUM03G15040, OGLUM03G15070, OGLUM03G15080, OGLUM03G15090, OGLUM03G15110,
OGLUM03G15130, OGLUM03G15150, OGLUM03G15170, OGLUM03G15180, OGLUM03G15230, OGLUM03G15300, OGLUM03G15330, OGLUM03G15390, OGLUM03G15470, OGLUM03G15480, OGLUM03G15500, OGLUM03G15570, OGLUM03G15600, OGLUM03G15610, OGLUM03G15620, OGLUM03G15670, OGLUM03G15690, OGLUM03G15700, OGLUM03G15720, OGLUM03G15790, OGLUM03G15810, OGLUM03G15820, OGLUM03G15980, OGLUM03G15990, OGLUM03G16000,
OGLUM03G16050, OGLUM03G16080, OGLUM03G16090, OGLUM03G16100, OGLUM03G16150, OGLUM03G16160, OGLUM03G16200, OGLUM03G16210, OGLUM03G16240, OGLUM03G16250, OGLUM03G16280, OGLUM03G16320, OGLUM03G16330, OGLUM03G16350, OGLUM03G16440, OGLUM03G16460, OGLUM03G16470, OGLUM03G16480, OGLUM03G16520, OGLUM03G16530, OGLUM03G16580, OGLUM03G16590, OGLUM03G16620, OGLUM03G16630, OGLUM03G16640,
OGLUM03G16680, OGLUM03G16730, OGLUM03G16820, OGLUM03G16930, OGLUM03G16950, OGLUM03G16960, OGLUM03G16990, OGLUM03G17000, OGLUM03G17010, OGLUM03G17020, OGLUM03G17030, OGLUM03G17130, OGLUM03G17140, OGLUM03G17150, OGLUM03G17160, OGLUM03G17170, OGLUM03G17220, OGLUM03G17230, OGLUM03G17240, OGLUM03G17310, OGLUM03G17330, OGLUM03G17350, OGLUM03G17370, OGLUM03G17380, OGLUM03G17390,
OGLUM03G17400, OGLUM03G17410, OGLUM03G17420, OGLUM03G17430, OGLUM03G17450, OGLUM03G17460, OGLUM03G17470, OGLUM03G17520, OGLUM03G17540, OGLUM03G17550, OGLUM03G17570, OGLUM03G17600, OGLUM03G17620, OGLUM03G17640, OGLUM03G17650, OGLUM03G17680, OGLUM03G17730, OGLUM03G17740, OGLUM03G17760, OGLUM03G17780, OGLUM03G17800, OGLUM03G17820, OGLUM03G17840, OGLUM03G17850, OGLUM03G17860,
OGLUM03G17870, OGLUM03G17900, OGLUM03G17920, OGLUM03G17940, OGLUM03G17980, OGLUM03G18030, OGLUM03G18090, OGLUM03G18100, OGLUM03G18130, OGLUM03G18180, OGLUM03G18190, OGLUM03G18250, OGLUM03G18260, OGLUM03G18270, OGLUM03G18280, OGLUM03G18300, OGLUM03G18320, OGLUM03G18330, OGLUM03G18350, OGLUM03G18370, OGLUM03G18380, OGLUM03G18400, OGLUM03G18440, OGLUM03G18450, OGLUM03G18460,
OGLUM03G18480, OGLUM03G18490, OGLUM03G18510, OGLUM03G18550, OGLUM03G18570, OGLUM03G18580, OGLUM03G18600, OGLUM03G18670, OGLUM03G18690, OGLUM03G18760, OGLUM03G18850, OGLUM03G18870, OGLUM03G18910, OGLUM03G18950, OGLUM03G18960, OGLUM03G19020, OGLUM03G19030, OGLUM03G19040, OGLUM03G19050, OGLUM03G19090, OGLUM03G19120, OGLUM03G19130, OGLUM03G19170, OGLUM03G19210, OGLUM03G19220,
OGLUM03G19250, OGLUM03G19310, OGLUM03G19320, OGLUM03G19330, OGLUM03G19340, OGLUM03G19350, OGLUM03G19360, OGLUM03G19370, OGLUM03G19380, OGLUM03G19400, OGLUM03G19410, OGLUM03G19420, OGLUM03G19470, OGLUM03G19480, OGLUM03G19490, OGLUM03G19500, OGLUM03G19570, OGLUM03G19580, OGLUM03G19600, OGLUM03G19610, OGLUM03G19740, OGLUM03G19750, OGLUM03G19770, OGLUM03G19820, OGLUM03G19840,
OGLUM03G19850, OGLUM03G19870, OGLUM03G19880, OGLUM03G19890, OGLUM03G19900, OGLUM03G19970, OGLUM03G19980, OGLUM03G19990, OGLUM03G20010, OGLUM03G20030, OGLUM03G20040, OGLUM03G20050, OGLUM03G20070, OGLUM03G20080, OGLUM03G20090, OGLUM03G20100, OGLUM03G20120, OGLUM03G20130, OGLUM03G20150, OGLUM03G20180, OGLUM03G20220, OGLUM03G20250, OGLUM03G20280, OGLUM03G20290, OGLUM03G20300,
OGLUM03G20320, OGLUM03G20340, OGLUM03G20410, OGLUM03G20460, OGLUM03G20520, OGLUM03G20530, OGLUM03G20580, OGLUM03G20600, OGLUM03G20610, OGLUM03G20620, OGLUM03G20630, OGLUM03G20650, OGLUM03G20660, OGLUM03G20680, OGLUM03G20700, OGLUM03G20730, OGLUM03G20740, OGLUM03G20750, OGLUM03G20840, OGLUM03G20940, OGLUM03G20960, OGLUM03G21000, OGLUM03G21010, OGLUM03G21020, OGLUM03G21030,
OGLUM03G21070, OGLUM03G21120, OGLUM03G21140, OGLUM03G21160, OGLUM03G21180, OGLUM03G21190, OGLUM03G21220, OGLUM03G21270, OGLUM03G21330, OGLUM03G21360, OGLUM03G21370, OGLUM03G21390, OGLUM03G21410, OGLUM03G21440, OGLUM03G21450, OGLUM03G21470, OGLUM03G21480, OGLUM03G21490, OGLUM03G21530, OGLUM03G21680, OGLUM03G21720, OGLUM03G21730, OGLUM03G21740, OGLUM03G21790, OGLUM03G21800,
OGLUM03G21830, OGLUM03G21840, OGLUM03G21870, OGLUM03G21880, OGLUM03G21900, OGLUM03G21920, OGLUM03G21980, OGLUM03G22010, OGLUM03G22020, OGLUM03G22070, OGLUM03G22100, OGLUM03G22120, OGLUM03G22160, OGLUM03G22170, OGLUM03G22190, OGLUM03G22210, OGLUM03G22290, OGLUM03G22300, OGLUM03G22310, OGLUM03G22320, OGLUM03G22330, OGLUM03G22360, OGLUM03G22430, OGLUM03G22450, OGLUM03G22460,
OGLUM03G22490, OGLUM03G22500, OGLUM03G22510, OGLUM03G22520, OGLUM03G22530, OGLUM03G22540, OGLUM03G22570, OGLUM03G22680, OGLUM03G22750, OGLUM03G22760, OGLUM03G22790, OGLUM03G22810, OGLUM03G22830, OGLUM03G22870, OGLUM03G22980, OGLUM03G22990, OGLUM03G23010, OGLUM03G23030, OGLUM03G23040, OGLUM03G23080, OGLUM03G23100, OGLUM03G23120, OGLUM03G23150, OGLUM03G23170, OGLUM03G23190,
OGLUM03G23200, OGLUM03G23250, OGLUM03G23260, OGLUM03G23270, OGLUM03G23280, OGLUM03G23290, OGLUM03G23310, OGLUM03G23380, OGLUM03G23410, OGLUM03G23430, OGLUM03G23520, OGLUM03G23530, OGLUM03G23580, OGLUM03G23620, OGLUM03G23710, OGLUM03G23720, OGLUM03G23770, OGLUM03G23910, OGLUM03G23930, OGLUM03G23940, OGLUM03G23950, OGLUM03G24000, OGLUM03G24050, OGLUM03G24090, OGLUM03G24100,
OGLUM03G24110, OGLUM03G24140, OGLUM03G24150, OGLUM03G24200, OGLUM03G24250, OGLUM03G24270, OGLUM03G24280, OGLUM03G24290, OGLUM03G24310, OGLUM03G24330, OGLUM03G24340, OGLUM03G24370, OGLUM03G24390, OGLUM03G24420, OGLUM03G24430, OGLUM03G24470, OGLUM03G24490, OGLUM03G24520, OGLUM03G24550, OGLUM03G24580, OGLUM03G24600, OGLUM03G24620, OGLUM03G24630, OGLUM03G24680, OGLUM03G24690,
OGLUM03G24700, OGLUM03G24720, OGLUM03G24750, OGLUM03G24760, OGLUM03G24770, OGLUM03G24810, OGLUM03G24840, OGLUM03G24860, OGLUM03G24880, OGLUM03G24890, OGLUM03G24900, OGLUM03G24920, OGLUM03G24960, OGLUM03G24980, OGLUM03G25020, OGLUM03G25040, OGLUM03G25050, OGLUM03G25160, OGLUM03G25170, OGLUM03G25180, OGLUM03G25230, OGLUM03G25240, OGLUM03G25250, OGLUM03G25260, OGLUM03G25270,
OGLUM03G25280, OGLUM03G25290, OGLUM03G25310, OGLUM03G25330, OGLUM03G25340, OGLUM03G25350, OGLUM03G25360, OGLUM03G25410, OGLUM03G25430, OGLUM03G25460, OGLUM03G25480, OGLUM03G25500, OGLUM03G25530, OGLUM03G25540, OGLUM03G25570, OGLUM03G25580, OGLUM03G25610, OGLUM03G25620, OGLUM03G25670, OGLUM03G25680, OGLUM03G25720, OGLUM03G25730, OGLUM03G25800, OGLUM03G25830, OGLUM03G25870,
OGLUM03G25900, OGLUM03G25910, OGLUM03G25970, OGLUM03G25990, OGLUM03G26000, OGLUM03G26010, OGLUM03G26020, OGLUM03G26030, OGLUM03G26040, OGLUM03G26100, OGLUM03G26110, OGLUM03G26160, OGLUM03G26170, OGLUM03G26180, OGLUM03G26200, OGLUM03G26250, OGLUM03G26290, OGLUM03G26330, OGLUM03G26390, OGLUM03G26490, OGLUM03G26500, OGLUM03G26520, OGLUM03G26570, OGLUM03G26580, OGLUM03G26630,
OGLUM03G26640, OGLUM03G26650, OGLUM03G26690, OGLUM03G26780, OGLUM03G26830, OGLUM03G26850, OGLUM03G26880, OGLUM03G26890, OGLUM03G26920, OGLUM03G26940, OGLUM03G26980, OGLUM03G27000, OGLUM03G27030, OGLUM03G27060, OGLUM03G27070, OGLUM03G27110, OGLUM03G27140, OGLUM03G27170, OGLUM03G27180, OGLUM03G27230, OGLUM03G27270, OGLUM03G27350, OGLUM03G27370, OGLUM03G27380, OGLUM03G27400,
OGLUM03G27410, OGLUM03G27450, OGLUM03G27490, OGLUM03G27530, OGLUM03G27550, OGLUM03G27630, OGLUM03G27650, OGLUM03G27670, OGLUM03G27680, OGLUM03G27760, OGLUM03G27790, OGLUM03G27800, OGLUM03G27810, OGLUM03G27830, OGLUM03G27840, OGLUM03G27850, OGLUM03G27860, OGLUM03G27870, OGLUM03G27880, OGLUM03G27890, OGLUM03G27900, OGLUM03G27910, OGLUM03G27920, OGLUM03G27940, OGLUM03G27950,
OGLUM03G27970, OGLUM03G28030, OGLUM03G28040, OGLUM03G28060, OGLUM03G28070, OGLUM03G28120, OGLUM03G28140, OGLUM03G28160, OGLUM03G28170, OGLUM03G28180, OGLUM03G28200, OGLUM03G28210, OGLUM03G28220, OGLUM03G28250, OGLUM03G28300, OGLUM03G28310, OGLUM03G28330, OGLUM03G28340, OGLUM03G28370, OGLUM03G28380, OGLUM03G28400, OGLUM03G28450, OGLUM03G28460, OGLUM03G28470, OGLUM03G28480,
OGLUM03G28490, OGLUM03G28500, OGLUM03G28530, OGLUM03G28600, OGLUM03G28620, OGLUM03G28640, OGLUM03G28660, OGLUM03G28670, OGLUM03G28720, OGLUM03G28780, OGLUM03G28790, OGLUM03G28900, OGLUM03G28930, OGLUM03G28940, OGLUM03G28950, OGLUM03G28960, OGLUM03G29000, OGLUM03G29040, OGLUM03G29050, OGLUM03G29070, OGLUM03G29080, OGLUM03G29100, OGLUM03G29130, OGLUM03G29140, OGLUM03G29150,
OGLUM03G29160, OGLUM03G29180, OGLUM03G29190, OGLUM03G29210, OGLUM03G29230, OGLUM03G29250, OGLUM03G29260, OGLUM03G29310, OGLUM03G29320, OGLUM03G29340, OGLUM03G29380, OGLUM03G29410, OGLUM03G29430, OGLUM03G29440, OGLUM03G29450, OGLUM03G29460, OGLUM03G29470, OGLUM03G29490, OGLUM03G29500, OGLUM03G29540, OGLUM03G29550, OGLUM03G29560, OGLUM03G29570, OGLUM03G29580, OGLUM03G29590,
OGLUM03G29660, OGLUM03G29670, OGLUM03G29690, OGLUM03G29750, OGLUM03G29760, OGLUM03G29790, OGLUM03G29830, OGLUM03G29860, OGLUM03G29890, OGLUM03G29910, OGLUM03G29970, OGLUM03G30010, OGLUM03G30060, OGLUM03G30070, OGLUM03G30080, OGLUM03G30120, OGLUM03G30160, OGLUM03G30180, OGLUM03G30190, OGLUM03G30230, OGLUM03G30260, OGLUM03G30270, OGLUM03G30280, OGLUM03G30300, OGLUM03G30310,
OGLUM03G30320, OGLUM03G30330, OGLUM03G30370, OGLUM03G30400, OGLUM03G30430, OGLUM03G30460, OGLUM03G30500, OGLUM03G30560, OGLUM03G30600, OGLUM03G30610, OGLUM03G30630, OGLUM03G30680, OGLUM03G30700, OGLUM03G30760, OGLUM03G30790, OGLUM03G30800, OGLUM03G30820, OGLUM03G30840, OGLUM03G30910, OGLUM03G30940, OGLUM03G30970, OGLUM03G31000, OGLUM03G31010, OGLUM03G31040, OGLUM03G31120,
OGLUM03G31240, OGLUM03G31250, OGLUM03G31260, OGLUM03G31280, OGLUM03G31320, OGLUM03G31330, OGLUM03G31340, OGLUM03G31370, OGLUM03G31380, OGLUM03G31410, OGLUM03G31420, OGLUM03G31450, OGLUM03G31520, OGLUM03G31540, OGLUM03G31550, OGLUM03G31560, OGLUM03G31570, OGLUM03G31580, OGLUM03G31610, OGLUM03G31620, OGLUM03G31660, OGLUM03G31670, OGLUM03G31680, OGLUM03G31690, OGLUM03G31790,
OGLUM03G31810, OGLUM03G31830, OGLUM03G31900, OGLUM03G31920, OGLUM03G31980, OGLUM03G32020, OGLUM03G32030, OGLUM03G32040, OGLUM03G32120, OGLUM03G32130, OGLUM03G32160, OGLUM03G32170, OGLUM03G32190, OGLUM03G32230, OGLUM03G32250, OGLUM03G32270, OGLUM03G32290, OGLUM03G32310, OGLUM03G32340, OGLUM03G32350, OGLUM03G32360, OGLUM03G32400, OGLUM03G32420, OGLUM03G32450, OGLUM03G32480,
OGLUM03G32530, OGLUM03G32550, OGLUM03G32570, OGLUM03G32590, OGLUM03G32600, OGLUM03G32610, OGLUM03G32650, OGLUM03G32670, OGLUM03G32680, OGLUM03G32710, OGLUM03G32720, OGLUM03G32740, OGLUM03G32750, OGLUM03G32830, OGLUM03G32850, OGLUM03G32860, OGLUM03G32870, OGLUM03G32880, OGLUM03G32890, OGLUM03G32920, OGLUM03G32930, OGLUM03G32960, OGLUM03G32970, OGLUM03G32980, OGLUM03G32990,
OGLUM03G33000, OGLUM03G33020, OGLUM03G33030, OGLUM03G33050, OGLUM03G33060, OGLUM03G33090, OGLUM03G33110, OGLUM03G33120, OGLUM03G33160, OGLUM03G33190, OGLUM03G33200, OGLUM03G33210, OGLUM03G33220, OGLUM03G33240, OGLUM03G33310, OGLUM03G33320, OGLUM03G33350, OGLUM03G33370, OGLUM03G33400, OGLUM03G33410, OGLUM03G33430, OGLUM03G33440, OGLUM03G33450, OGLUM03G33480, OGLUM03G33490,
OGLUM03G33510, OGLUM03G33520, OGLUM03G33530, OGLUM03G33550, OGLUM03G33570, OGLUM03G33590, OGLUM03G33600, OGLUM03G33610, OGLUM03G33630, OGLUM03G33640, OGLUM03G33670, OGLUM03G33690, OGLUM03G33700, OGLUM03G33710, OGLUM03G33770, OGLUM03G33800, OGLUM03G33850, OGLUM03G33860, OGLUM03G33880, OGLUM03G33900, OGLUM03G33950, OGLUM03G33960, OGLUM03G33980, OGLUM03G33990, OGLUM03G34000,
OGLUM03G34010, OGLUM03G34030, OGLUM03G34040, OGLUM03G34080, OGLUM03G34150, OGLUM03G34160, OGLUM03G34190, OGLUM03G34200, OGLUM03G34210, OGLUM03G34220, OGLUM03G34290, OGLUM03G34300, OGLUM03G34320, OGLUM03G34330, OGLUM03G34350, OGLUM03G34360, OGLUM03G34370, OGLUM03G34390, OGLUM03G34400, OGLUM03G34410, OGLUM03G34460, OGLUM03G34500, OGLUM03G34530, OGLUM03G34540, OGLUM03G34550,
OGLUM03G34560, OGLUM03G34570, OGLUM03G34620, OGLUM03G34640, OGLUM03G34680, OGLUM03G34710, OGLUM03G34740, OGLUM03G34750, OGLUM03G34760, OGLUM03G34770, OGLUM03G34780, OGLUM03G34790, OGLUM03G34800, OGLUM03G34840, OGLUM03G34890, OGLUM03G34900, OGLUM03G34940, OGLUM03G35020, OGLUM03G35040, OGLUM03G35050, OGLUM03G35070, OGLUM03G35080, OGLUM03G35120, OGLUM03G35130, OGLUM03G35150,
OGLUM03G35200, OGLUM03G35210, OGLUM03G35220, OGLUM03G35230, OGLUM03G35250, OGLUM03G35260, OGLUM03G35300, OGLUM03G35310, OGLUM03G35320, OGLUM03G35390, OGLUM03G35400, OGLUM03G35480, OGLUM03G35490, OGLUM03G35500, OGLUM03G35520, OGLUM03G35540, OGLUM03G35550, OGLUM03G35590, OGLUM03G35620, OGLUM03G35700, OGLUM03G35710, OGLUM03G35720, OGLUM03G35780, OGLUM03G35800, OGLUM03G35810,
OGLUM03G35830, OGLUM03G35850, OGLUM03G35860, OGLUM03G35870, OGLUM03G35880, OGLUM03G35930, OGLUM03G35960, OGLUM03G35980, OGLUM03G36080, OGLUM03G36090, OGLUM03G36100, OGLUM03G36110, OGLUM03G36130, OGLUM03G36150, OGLUM03G36170, OGLUM03G36180, OGLUM03G36190, OGLUM03G36220, OGLUM03G36240, OGLUM03G36270, OGLUM03G36280, OGLUM03G36310, OGLUM03G36330, OGLUM03G36350, OGLUM03G36380,
OGLUM03G36390, OGLUM03G36400, OGLUM03G36430, OGLUM03G36500, OGLUM03G36510, OGLUM03G36530, OGLUM03G36540, OGLUM03G36550, OGLUM03G36560, OGLUM03G36580, OGLUM03G36630, OGLUM03G36660, OGLUM03G36670, OGLUM03G36690, OGLUM03G36720, OGLUM03G36750, OGLUM03G36760, OGLUM03G36770, OGLUM03G36780, OGLUM03G36800, OGLUM03G36820, OGLUM03G36860, OGLUM03G36870, OGLUM03G36900, OGLUM03G36920,
OGLUM03G36940, OGLUM03G36980, OGLUM03G36990, OGLUM03G37010, OGLUM03G37020, OGLUM03G37060, OGLUM03G37080, OGLUM03G37110, OGLUM03G37140, OGLUM03G37170, OGLUM03G37200, OGLUM03G37230, OGLUM03G37250, OGLUM03G37280, OGLUM03G37300, OGLUM03G37310, OGLUM03G37320, OGLUM03G37350, OGLUM03G37390, OGLUM03G37410, OGLUM03G37420, OGLUM03G37430, OGLUM03G37440, OGLUM03G37480, OGLUM03G37510,
OGLUM03G37560, OGLUM03G37570, OGLUM03G37580, OGLUM03G37590, OGLUM03G37620, OGLUM03G37660, OGLUM03G37700, OGLUM03G37710, OGLUM03G37760, OGLUM03G37770, OGLUM03G37780, OGLUM03G37790, OGLUM03G37800, OGLUM03G37860, OGLUM03G37900, OGLUM03G37920, OGLUM03G37930, OGLUM03G37940, OGLUM03G37970, OGLUM03G38000, OGLUM03G38020, OGLUM03G38090, OGLUM03G38110, OGLUM03G38120, OGLUM03G38130,
OGLUM03G38150, OGLUM03G38160, OGLUM03G38170, OGLUM03G38180, OGLUM03G38200, OGLUM03G38220, OGLUM03G38250, OGLUM03G38260, OGLUM03G38290, OGLUM03G38300, OGLUM03G38340, OGLUM03G38350, OGLUM03G38380, OGLUM03G38400, OGLUM03G38420, OGLUM03G38490, OGLUM03G38500, OGLUM03G38510, OGLUM03G38530, OGLUM03G38560, OGLUM03G38570, OGLUM03G38580, OGLUM03G38590, OGLUM03G38650, OGLUM03G38660,
OGLUM03G38680, OGLUM03G38700, OGLUM03G38720, OGLUM03G38770, OGLUM03G38780, OGLUM03G38840, OGLUM03G38850, OGLUM03G38860, OGLUM03G38880, OGLUM03G38890, OGLUM03G38900, OGLUM03G38930, OGLUM03G38990, OGLUM03G39000, OGLUM03G39030, OGLUM03G39050, OGLUM03G39090, OGLUM03G39110, OGLUM03G39140, OGLUM03G39160, OGLUM03G39170, OGLUM03G39180, OGLUM03G39190, OGLUM03G39200, OGLUM03G39210,
OGLUM03G39220, OGLUM03G39260, OGLUM03G39270, OGLUM03G39340, OGLUM03G39420, OGLUM03G39440, OGLUM03G39470, OGLUM03G39480, OGLUM03G39490, OGLUM03G39500, OGLUM03G39520, OGLUM03G39530, OGLUM03G39560, OGLUM03G39590, OGLUM03G39610, OGLUM03G39620, OGLUM03G39680, OGLUM03G39730, OGLUM03G39800, OGLUM03G39810, OGLUM03G39840, OGLUM03G39880, OGLUM03G39900, OGLUM03G39910, OGLUM03G39950,
OGLUM03G39990, OGLUM03G40000, OGLUM03G40010, OGLUM03G40020, OGLUM03G40030, OGLUM03G40040, OGLUM03G40050, OGLUM03G40060, OGLUM03G40070, OGLUM03G40090, OGLUM03G40110, OGLUM03G40130, OGLUM03G40210, OGLUM03G40230, OGLUM03G40240, OGLUM03G40270, OGLUM03G40310, OGLUM03G40330, OGLUM03G40390, OGLUM03G40470, OGLUM03G40480, OGLUM03G40490, OGLUM03G40500, OGLUM03G40510, OGLUM03G40540,
OGLUM03G40550, OGLUM03G40580, OGLUM03G40620, OGLUM03G40650, OGLUM03G40680, OGLUM03G40700, OGLUM03G40730, OGLUM03G40750, OGLUM03G40770, OGLUM03G40790, OGLUM03G40800, OGLUM03G40810, OGLUM03G40830, OGLUM03G40850, OGLUM03G40860, OGLUM03G40870, OGLUM03G40890, OGLUM03G40920, OGLUM03G40930, OGLUM03G40940, OGLUM03G40950, OGLUM03G40960, OGLUM03G40970, OGLUM03G40980, OGLUM03G40990,
OGLUM03G41030, OGLUM03G41050, OGLUM03G41070, OGLUM03G41080, OGLUM03G41100, OGLUM03G41110, OGLUM03G41150, OGLUM03G41200, OGLUM03G41230, OGLUM03G41240, OGLUM03G41270, OGLUM03G41280, OGLUM03G41300, OGLUM03G41380, OGLUM03G41430, OGLUM03G41450, OGLUM03G41460, OGLUM03G41470, OGLUM03G41490, OGLUM03G41510, OGLUM03G41520, OGLUM03G41540, OGLUM03G41550, OGLUM03G41560, OGLUM03G41570,
OGLUM03G41590, OGLUM03G41600, OGLUM03G41630, OGLUM03G41690, OGLUM03G41730, OGLUM03G41740, OGLUM03G41750, OGLUM03G41770, OGLUM04G00040, OGLUM04G00090, OGLUM04G00100, OGLUM04G00130, OGLUM04G00160, OGLUM04G00180, OGLUM04G00200, OGLUM04G00210, OGLUM04G00280, OGLUM04G00300, OGLUM04G00450, OGLUM04G00470, OGLUM04G00490, OGLUM04G00500, OGLUM04G00530, OGLUM04G00540, OGLUM04G00550,
OGLUM04G00570, OGLUM04G00590, OGLUM04G00640, OGLUM04G00670, OGLUM04G00680, OGLUM04G00690, OGLUM04G00710, OGLUM04G00720, OGLUM04G00750, OGLUM04G00760, OGLUM04G00770, OGLUM04G00790, OGLUM04G00800, OGLUM04G00840, OGLUM04G00850, OGLUM04G00860, OGLUM04G00870, OGLUM04G00880, OGLUM04G00890, OGLUM04G00900, OGLUM04G00930, OGLUM04G00980, OGLUM04G00990, OGLUM04G01060, OGLUM04G01100,
OGLUM04G01180, OGLUM04G01190, OGLUM04G01240, OGLUM04G01280, OGLUM04G01310, OGLUM04G01320, OGLUM04G01340, OGLUM04G01370, OGLUM04G01380, OGLUM04G01400, OGLUM04G01410, OGLUM04G01430, OGLUM04G01560, OGLUM04G01580, OGLUM04G01600, OGLUM04G01650, OGLUM04G01670, OGLUM04G01730, OGLUM04G01760, OGLUM04G01810, OGLUM04G01830, OGLUM04G01880, OGLUM04G01890, OGLUM04G01930, OGLUM04G01970,
OGLUM04G02000, OGLUM04G02010, OGLUM04G02020, OGLUM04G02050, OGLUM04G02090, OGLUM04G02170, OGLUM04G02200, OGLUM04G02210, OGLUM04G02220, OGLUM04G02240, OGLUM04G02260, OGLUM04G02280, OGLUM04G02290, OGLUM04G02320, OGLUM04G02340, OGLUM04G02360, OGLUM04G02390, OGLUM04G02420, OGLUM04G02430, OGLUM04G02470, OGLUM04G02500, OGLUM04G02520, OGLUM04G02570, OGLUM04G02610, OGLUM04G02640,
OGLUM04G02650, OGLUM04G02670, OGLUM04G02690, OGLUM04G02710, OGLUM04G02780, OGLUM04G02800, OGLUM04G02910, OGLUM04G02930, OGLUM04G02980, OGLUM04G03000, OGLUM04G03080, OGLUM04G03110, OGLUM04G03140, OGLUM04G03150, OGLUM04G03230, OGLUM04G03240, OGLUM04G03350, OGLUM04G03360, OGLUM04G03420, OGLUM04G03460, OGLUM04G03480, OGLUM04G03530, OGLUM04G03540, OGLUM04G03600, OGLUM04G03630,
OGLUM04G03640, OGLUM04G03650, OGLUM04G03670, OGLUM04G03680, OGLUM04G03740, OGLUM04G03760, OGLUM04G03800, OGLUM04G03810, OGLUM04G03820, OGLUM04G03830, OGLUM04G03840, OGLUM04G03850, OGLUM04G03910, OGLUM04G03920, OGLUM04G03940, OGLUM04G03950, OGLUM04G03960, OGLUM04G03970, OGLUM04G03990, OGLUM04G04000, OGLUM04G04010, OGLUM04G04040, OGLUM04G04050, OGLUM04G04070, OGLUM04G04140,
OGLUM04G04150, OGLUM04G04210, OGLUM04G04230, OGLUM04G04240, OGLUM04G04250, OGLUM04G04280, OGLUM04G04330, OGLUM04G04340, OGLUM04G04370, OGLUM04G04380, OGLUM04G04430, OGLUM04G04460, OGLUM04G04480, OGLUM04G04490, OGLUM04G04500, OGLUM04G04510, OGLUM04G04560, OGLUM04G04580, OGLUM04G04600, OGLUM04G04660, OGLUM04G04670, OGLUM04G04680, OGLUM04G04710, OGLUM04G04750, OGLUM04G04760,
OGLUM04G04770, OGLUM04G04780, OGLUM04G04870, OGLUM04G04880, OGLUM04G04890, OGLUM04G04910, OGLUM04G04960, OGLUM04G05020, OGLUM04G05040, OGLUM04G05050, OGLUM04G05090, OGLUM04G05120, OGLUM04G05130, OGLUM04G05180, OGLUM04G05200, OGLUM04G05210, OGLUM04G05220, OGLUM04G05230, OGLUM04G05240, OGLUM04G05260, OGLUM04G05310, OGLUM04G05430, OGLUM04G05440, OGLUM04G05450, OGLUM04G05510,
OGLUM04G05530, OGLUM04G05590, OGLUM04G05610, OGLUM04G05620, OGLUM04G05630, OGLUM04G05700, OGLUM04G05710, OGLUM04G05750, OGLUM04G05780, OGLUM04G05800, OGLUM04G05810, OGLUM04G05830, OGLUM04G05870, OGLUM04G05890, OGLUM04G05900, OGLUM04G05910, OGLUM04G05920, OGLUM04G05980, OGLUM04G05990, OGLUM04G06030, OGLUM04G06050, OGLUM04G06060, OGLUM04G06090, OGLUM04G06170, OGLUM04G06210,
OGLUM04G06220, OGLUM04G06230, OGLUM04G06250, OGLUM04G06290, OGLUM04G06320, OGLUM04G06370, OGLUM04G06380, OGLUM04G06410, OGLUM04G06420, OGLUM04G06430, OGLUM04G06480, OGLUM04G06500, OGLUM04G06510, OGLUM04G06520, OGLUM04G06610, OGLUM04G06640, OGLUM04G06670, OGLUM04G06680, OGLUM04G06700, OGLUM04G06720, OGLUM04G06730, OGLUM04G06760, OGLUM04G06770, OGLUM04G06780, OGLUM04G06800,
OGLUM04G06810, OGLUM04G06830, OGLUM04G06840, OGLUM04G06880, OGLUM04G06900, OGLUM04G06910, OGLUM04G06920, OGLUM04G06940, OGLUM04G07020, OGLUM04G07080, OGLUM04G07140, OGLUM04G07150, OGLUM04G07190, OGLUM04G07210, OGLUM04G07260, OGLUM04G07280, OGLUM04G07350, OGLUM04G07360, OGLUM04G07390, OGLUM04G07470, OGLUM04G07530, OGLUM04G07560, OGLUM04G07570, OGLUM04G07600, OGLUM04G07640,
OGLUM04G07680, OGLUM04G07700, OGLUM04G07720, OGLUM04G07760, OGLUM04G07770, OGLUM04G07780, OGLUM04G07800, OGLUM04G07810, OGLUM04G07850, OGLUM04G07870, OGLUM04G07900, OGLUM04G07920, OGLUM04G07930, OGLUM04G08000, OGLUM04G08060, OGLUM04G08070, OGLUM04G08100, OGLUM04G08140, OGLUM04G08150, OGLUM04G08170, OGLUM04G08210, OGLUM04G08250, OGLUM04G08280, OGLUM04G08300, OGLUM04G08310,
OGLUM04G08370, OGLUM04G08380, OGLUM04G08430, OGLUM04G08440, OGLUM04G08460, OGLUM04G08470, OGLUM04G08480, OGLUM04G08490, OGLUM04G08500, OGLUM04G08510, OGLUM04G08520, OGLUM04G08530, OGLUM04G08560, OGLUM04G08570, OGLUM04G08590, OGLUM04G08660, OGLUM04G08720, OGLUM04G08760, OGLUM04G08800, OGLUM04G08810, OGLUM04G08840, OGLUM04G09010, OGLUM04G09020, OGLUM04G09100, OGLUM04G09110,
OGLUM04G09200, OGLUM04G09230, OGLUM04G09240, OGLUM04G09260, OGLUM04G09310, OGLUM04G09320, OGLUM04G09330, OGLUM04G09370, OGLUM04G09380, OGLUM04G09390, OGLUM04G09420, OGLUM04G09500, OGLUM04G09520, OGLUM04G09540, OGLUM04G09610, OGLUM04G09630, OGLUM04G09640, OGLUM04G09680, OGLUM04G09690, OGLUM04G09720, OGLUM04G09740, OGLUM04G09760, OGLUM04G09770, OGLUM04G09780, OGLUM04G09810,
OGLUM04G09830, OGLUM04G09890, OGLUM04G09900, OGLUM04G09920, OGLUM04G09950, OGLUM04G09960, OGLUM04G10000, OGLUM04G10030, OGLUM04G10050, OGLUM04G10080, OGLUM04G10130, OGLUM04G10140, OGLUM04G10150, OGLUM04G10160, OGLUM04G10180, OGLUM04G10210, OGLUM04G10220, OGLUM04G10250, OGLUM04G10260, OGLUM04G10310, OGLUM04G10320, OGLUM04G10330, OGLUM04G10350, OGLUM04G10370, OGLUM04G10380,
OGLUM04G10400, OGLUM04G10420, OGLUM04G10440, OGLUM04G10450, OGLUM04G10480, OGLUM04G10490, OGLUM04G10520, OGLUM04G10540, OGLUM04G10610, OGLUM04G10620, OGLUM04G10660, OGLUM04G10700, OGLUM04G10710, OGLUM04G10820, OGLUM04G10880, OGLUM04G10900, OGLUM04G10920, OGLUM04G10930, OGLUM04G10970, OGLUM04G11050, OGLUM04G11080, OGLUM04G11110, OGLUM04G11120, OGLUM04G11160, OGLUM04G11200,
OGLUM04G11210, OGLUM04G11220, OGLUM04G11230, OGLUM04G11240, OGLUM04G11260, OGLUM04G11360, OGLUM04G11370, OGLUM04G11380, OGLUM04G11430, OGLUM04G11480, OGLUM04G11490, OGLUM04G11520, OGLUM04G11590, OGLUM04G11620, OGLUM04G11630, OGLUM04G11640, OGLUM04G11650, OGLUM04G11670, OGLUM04G11680, OGLUM04G11690, OGLUM04G11710, OGLUM04G11760, OGLUM04G11800, OGLUM04G11810, OGLUM04G11820,
OGLUM04G11850, OGLUM04G11870, OGLUM04G11900, OGLUM04G11910, OGLUM04G11930, OGLUM04G11940, OGLUM04G11980, OGLUM04G11990, OGLUM04G12010, OGLUM04G12020, OGLUM04G12030, OGLUM04G12090, OGLUM04G12100, OGLUM04G12110, OGLUM04G12150, OGLUM04G12180, OGLUM04G12200, OGLUM04G12220, OGLUM04G12230, OGLUM04G12260, OGLUM04G12270, OGLUM04G12300, OGLUM04G12350, OGLUM04G12430, OGLUM04G12460,
OGLUM04G12470, OGLUM04G12480, OGLUM04G12510, OGLUM04G12520, OGLUM04G12560, OGLUM04G12600, OGLUM04G12610, OGLUM04G12620, OGLUM04G12630, OGLUM04G12640, OGLUM04G12690, OGLUM04G12700, OGLUM04G12710, OGLUM04G12720, OGLUM04G12730, OGLUM04G12740, OGLUM04G12790, OGLUM04G12850, OGLUM04G12860, OGLUM04G12870, OGLUM04G12880, OGLUM04G13000, OGLUM04G13020, OGLUM04G13030, OGLUM04G13050,
OGLUM04G13100, OGLUM04G13110, OGLUM04G13120, OGLUM04G13140, OGLUM04G13160, OGLUM04G13180, OGLUM04G13230, OGLUM04G13240, OGLUM04G13250, OGLUM04G13260, OGLUM04G13270, OGLUM04G13310, OGLUM04G13340, OGLUM04G13350, OGLUM04G13360, OGLUM04G13370, OGLUM04G13390, OGLUM04G13410, OGLUM04G13440, OGLUM04G13460, OGLUM04G13500, OGLUM04G13560, OGLUM04G13590, OGLUM04G13600, OGLUM04G13610,
OGLUM04G13630, OGLUM04G13670, OGLUM04G13690, OGLUM04G13740, OGLUM04G13760, OGLUM04G13780, OGLUM04G13820, OGLUM04G13860, OGLUM04G13870, OGLUM04G13880, OGLUM04G13970, OGLUM04G14000, OGLUM04G14070, OGLUM04G14090, OGLUM04G14120, OGLUM04G14150, OGLUM04G14160, OGLUM04G14190, OGLUM04G14230, OGLUM04G14300, OGLUM04G14350, OGLUM04G14380, OGLUM04G14400, OGLUM04G14410, OGLUM04G14450,
OGLUM04G14470, OGLUM04G14500, OGLUM04G14540, OGLUM04G14550, OGLUM04G14560, OGLUM04G14600, OGLUM04G14640, OGLUM04G14710, OGLUM04G14730, OGLUM04G14740, OGLUM04G14750, OGLUM04G14760, OGLUM04G14770, OGLUM04G14800, OGLUM04G14810, OGLUM04G14850, OGLUM04G14910, OGLUM04G14920, OGLUM04G14960, OGLUM04G15000, OGLUM04G15010, OGLUM04G15030, OGLUM04G15040, OGLUM04G15060, OGLUM04G15070,
OGLUM04G15080, OGLUM04G15120, OGLUM04G15130, OGLUM04G15140, OGLUM04G15150, OGLUM04G15160, OGLUM04G15230, OGLUM04G15290, OGLUM04G15310, OGLUM04G15340, OGLUM04G15350, OGLUM04G15360, OGLUM04G15370, OGLUM04G15410, OGLUM04G15450, OGLUM04G15480, OGLUM04G15510, OGLUM04G15530, OGLUM04G15540, OGLUM04G15570, OGLUM04G15580, OGLUM04G15590, OGLUM04G15600, OGLUM04G15620, OGLUM04G15660,
OGLUM04G15700, OGLUM04G15710, OGLUM04G15720, OGLUM04G15780, OGLUM04G15800, OGLUM04G15870, OGLUM04G15880, OGLUM04G15890, OGLUM04G15910, OGLUM04G15920, OGLUM04G15960, OGLUM04G15980, OGLUM04G16010, OGLUM04G16030, OGLUM04G16060, OGLUM04G16080, OGLUM04G16090, OGLUM04G16100, OGLUM04G16120, OGLUM04G16140, OGLUM04G16170, OGLUM04G16200, OGLUM04G16220, OGLUM04G16270, OGLUM04G16330,
OGLUM04G16340, OGLUM04G16390, OGLUM04G16400, OGLUM04G16440, OGLUM04G16450, OGLUM04G16460, OGLUM04G16470, OGLUM04G16540, OGLUM04G16550, OGLUM04G16610, OGLUM04G16630, OGLUM04G16640, OGLUM04G16710, OGLUM04G16720, OGLUM04G16740, OGLUM04G16750, OGLUM04G16760, OGLUM04G16770, OGLUM04G16810, OGLUM04G16820, OGLUM04G16830, OGLUM04G16850, OGLUM04G16870, OGLUM04G16880, OGLUM04G16890,
OGLUM04G16910, OGLUM04G16920, OGLUM04G16950, OGLUM04G16970, OGLUM04G17010, OGLUM04G17020, OGLUM04G17030, OGLUM04G17060, OGLUM04G17070, OGLUM04G17080, OGLUM04G17090, OGLUM04G17140, OGLUM04G17160, OGLUM04G17180, OGLUM04G17230, OGLUM04G17280, OGLUM04G17320, OGLUM04G17330, OGLUM04G17350, OGLUM04G17380, OGLUM04G17400, OGLUM04G17460, OGLUM04G17480, OGLUM04G17490, OGLUM04G17510
